L-arginine biosynthesis in Paracoccus lutimaris

Class: Amino-acid biosynthesis. Proteins placed by automatic annotation (unreviewed entries).

Sub-pathway: N(2)-acetyl-L-ornithine from L-glutamate
Step 1 of 4: amino-acid N-acetyltransferase (EC 2.3.1.1); glutamate N-acetyltransferase (EC 2.3.1.35). Genes: argJ (DFP89_102128, A0A368Z8R7)
  L-glutamate + acetyl-CoA = N-acetyl-L-glutamate + CoA + H(+) [RHEA:24292]
  N(2)-acetyl-L-ornithine + L-glutamate = N-acetyl-L-glutamate + L-ornithine [RHEA:15349]
Step 2 of 4: acetylglutamate kinase (EC 2.7.2.8). Genes: argB (DFP89_11490, A0A368YNJ7)
  N-acetyl-L-glutamate + ATP = N-acetyl-L-glutamyl 5-phosphate + ADP [RHEA:14629]
Step 3 of 4: N-acetyl-gamma-glutamyl-phosphate reductase (EC 1.2.1.38). Genes: argC (DFP89_10376, A0A368Z3N9)
  N-acetyl-L-glutamate 5-semialdehyde + phosphate + NADP(+) = N-acetyl-L-glutamyl 5-phosphate + NADPH + H(+) [RHEA:21588]
Step 4 of 4: acetylornithine transaminase (EC 2.6.1.11). Genes: argD (DFP89_11346, A0A368YS42)
  N(2)-acetyl-L-ornithine + 2-oxoglutarate = N-acetyl-L-glutamate 5-semialdehyde + L-glutamate [RHEA:18049]

Sub-pathway: carbamoyl phosphate from bicarbonate
Step 1 of 1: carbamoyl-phosphate synthase (glutamine-hydrolyzing) (EC 6.3.5.5). Genes: carA (DFP89_107114, A0A368YX75)
  hydrogencarbonate + L-glutamine + 2 ATP + H2O = carbamoyl phosphate + L-glutamate + 2 ADP + phosphate + 2 H(+) [RHEA:18633]
  L-glutamine + H2O = L-glutamate + NH4(+) [RHEA:15889]
Step 1 of 1: carbamoyl-phosphate synthase (glutamine-hydrolyzing) (EC 6.3.5.5); carbamoyl-phosphate synthase (ammonia) (EC 6.3.4.16). Genes: carB (DFP89_101416, A0A368ZCQ4)
  hydrogencarbonate + L-glutamine + 2 ATP + H2O = carbamoyl phosphate + L-glutamate + 2 ADP + phosphate + 2 H(+) [RHEA:18633]
  hydrogencarbonate + NH4(+) + 2 ATP = carbamoyl phosphate + 2 ADP + phosphate + 2 H(+) [RHEA:18029]

Sub-pathway: L-arginine from L-ornithine and carbamoyl phosphate
Step 2 of 3: argininosuccinate synthase (EC 6.3.4.5). Genes: argG (DFP89_10271, A0A368Z6Q6)
  L-citrulline + L-aspartate + ATP = 2-(N(omega)-L-arginino)succinate + AMP + diphosphate + H(+) [RHEA:10932]
Step 3 of 3: argininosuccinate lyase (EC 4.3.2.1). Genes: argH (DFP89_12728, A0A368YG99), argH (DFP89_11363, A0A368YPG5)
  2-(N(omega)-L-arginino)succinate = fumarate + L-arginine [RHEA:24020]
